Peptidoglycan biosynthesis in Methanobacterium congolense

Class: Cell wall biogenesis. Proteins placed by automatic annotation (unreviewed entries).

Member: lipid II isoglutaminyl synthase (glutamine-hydrolyzing) (EC 6.3.5.13); glutaminase (EC 3.5.1.2). Genes: cobQ3 (MCBB_1398, A0A1D3L323)
  beta-D-GlcNAc-(1->4)-Mur2Ac(oyl-L-Ala-gamma-D-Glu-L-Lys-D-Ala-D-Ala)-di-trans,octa-cis-undecaprenyl diphosphate + L-glutamine + ATP + H2O = beta-D-GlcNAc-(1->4)-Mur2Ac(oyl-L-Ala-D-isoglutaminyl-L-Lys-D-Ala-D-Ala)-di-trans,octa-cis-undecaprenyl diphosphate + L-glutamate + ADP + phosphate + H(+) [RHEA:57928]
  L-glutamine + H2O = L-glutamate + NH4(+) [RHEA:15889]
Member: lipid II isoglutaminyl synthase (glutamine-hydrolyzing) (EC 6.3.5.13). Genes: murT (MCBB_1399, A0A1D3L309)
  beta-D-GlcNAc-(1->4)-Mur2Ac(oyl-L-Ala-gamma-D-Glu-L-Lys-D-Ala-D-Ala)-di-trans,octa-cis-undecaprenyl diphosphate + L-glutamine + ATP + H2O = beta-D-GlcNAc-(1->4)-Mur2Ac(oyl-L-Ala-D-isoglutaminyl-L-Lys-D-Ala-D-Ala)-di-trans,octa-cis-undecaprenyl diphosphate + L-glutamate + ADP + phosphate + H(+) [RHEA:57928]
  beta-D-GlcNAc-(1->4)-Mur2Ac(oyl-L-Ala-gamma-D-Glu-L-Lys-D-Ala-D-Ala)-di-trans,octa-cis-undecaprenyl diphosphate + ATP = beta-D-GlcNAc-(1->4)-Mur2Ac(oyl-L-Ala-gamma-D-O-P-Glu-L-Lys-D-Ala-D-Ala)-di-trans,octa-cis-undecaprenyl diphosphate + ADP [RHEA:59488]
  beta-D-GlcNAc-(1->4)-Mur2Ac(oyl-L-Ala-gamma-D-O-P-Glu-L-Lys-D-Ala-D-Ala)-di-trans,octa-cis-undecaprenyl diphosphate + NH4(+) = beta-D-GlcNAc-(1->4)-Mur2Ac(oyl-L-Ala-D-isoglutaminyl-L-Lys-D-Ala-D-Ala)-di-trans,octa-cis-undecaprenyl diphosphate + phosphate + H(+) [RHEA:57932]
